Pathway: Chloroalkane and chloroalkene degradation - Gemmata massiliana
KEGG pathway gms00625
Organism: Gemmata massiliana (Prokaryotes > Bacteria > Planctomycetota > Gemmata)
Genes are placed on KEGG's reference pathway by orthology. The organism may not use every step.
Class: Metabolism > Xenobiotics biodegradation and metabolism

[Reactions]
* Chloroacetaldehyde => Chloroacetic acid. Chloroacetaldehyde + NAD+ + H2O <=> Chloroacetic acid + NADH + H+ (R05286, EC 1.2.1.3). Catalysed by aldehyde dehydrogenase (NAD+): SOIL9_59540, SOIL9_82990.
* Chloroacetic acid => Glycolate. Chloroacetic acid + H2O <=> Glycolate + Hydrochloric acid (R05287, EC 3.8.1.2). Catalysed by 2-haloacid dehalogenase: SOIL9_14270.
* trans-3-Chloro-2-propene-1-ol => trans-3-Chloroallyl aldehyde. trans-3-Chloro-2-propene-1-ol + NAD+ <=> trans-3-Chloroallyl aldehyde + NADH + H+ (R05233, EC 1.1.1.1). Catalysed by S-(hydroxymethyl)glutathione dehydrogenase / alcohol dehydrogenase: SOIL9_38310.
* trans-3-Chloroallyl aldehyde => trans-3-Chloroacrylic acid. trans-3-Chloroallyl aldehyde + H2O <=> trans-3-Chloroacrylic acid + 2 H+ (R05237, EC 1.2.1.3). Catalysed by aldehyde dehydrogenase (NAD+): SOIL9_59540, SOIL9_82990.
* cis-3-Chloro-2-propene-1-ol => cis-3-Chloroallyl aldehyde. cis-3-Chloro-2-propene-1-ol + NAD+ <=> cis-3-Chloroallyl aldehyde + NADH + H+ (R05234, EC 1.1.1.1). Catalysed by S-(hydroxymethyl)glutathione dehydrogenase / alcohol dehydrogenase: SOIL9_38310.
* cis-3-Chloroallyl aldehyde => cis-3-Chloroacrylic acid. cis-3-Chloroallyl aldehyde + H2O <=> cis-3-Chloroacrylic acid + 2 H+ (R05238, EC 1.2.1.3). Catalysed by aldehyde dehydrogenase (NAD+): SOIL9_59540, SOIL9_82990.
